MapMan bin: Protein translocation > mitochondrion > inner mitochondrion membrane TIM22 insertion system > component Tim10
Species: Beta vulgaris
Database: MapMan bin assignment (PLAZA 5.0)
Identifier: 23.2.4.4
Parent bin: Protein translocation > mitochondrion > inner mitochondrion membrane TIM22 insertion system

Genes assigned to this bin (2):
- EL10Ac7g16095
- EL10Ac7g17098
